Streptomycin biosynthesis in Photobacterium phosphoreum
Subsystem of Photobacterium_phosphoreum_S20_bc16_testmultiplegenomes (TheMEMOLab/SalmonMicrobialGenomeAtlas_SMGA), a genome-scale metabolic model of Photobacterium phosphoreum. It holds 5 reactions and 2 genes.
The model file names no subsystems; reactions are grouped by the subsystem or pathway that their identifiers have in BiGG, VMH, KEGG or MetaCyc, so a group may be only a fragment of its pathway.

1. 1D myo Inositol 3 phosphate phosphohydrolase, EC 3.1.3.25
   H2O + 1D-myo-Inositol 3-phosphate → Phosphate + Myo-Inositol  (cytosol)
   Genes: Photobacterium_phosphoreum_S20_bc16__testmultiplegenomes.RAST.CDS.1179

2. dTTP alpha D glucose 1 phosphate thymidylyltransferase, EC 2.7.7.24
   D-Glucose 1-phosphate + DTTP → Diphosphate + DTDPglucose  (cytosol)
   Genes: unknown gene

3. dTDPglucose 4 6 hydro lyase, EC 4.2.1.46
   DTDPglucose → H2O + DTDP-4-dehydro-6-deoxy-D-glucose  (cytosol)
   Genes: Photobacterium_phosphoreum_S20_bc16__testmultiplegenomes.RAST.CDS.1937

4. dTDP 4 dehydro 6 deoxy D glucose 3 5 epimerase, EC 5.1.3.13
   DTDP-4-dehydro-6-deoxy-D-glucose → DTDP-4-dehydro-6-deoxy-L-mannose  (cytosol)
   Genes: unknown gene

5. dTDP 6 deoxy L mannose NADP plus 4 oxidoreductase, EC 1.1.1.133
   H+ + NADPH + DTDP-4-dehydro-6-deoxy-L-mannose → NADP+ + DTDP-L-rhamnose  (cytosol)
   Genes: unknown gene

Genes: Photobacterium_phosphoreum_S20_bc16__testmultiplegenomes.RAST.CDS.1179, Photobacterium_phosphoreum_S20_bc16__testmultiplegenomes.RAST.CDS.1937